Biosynthesis of various siderophores - Staphylococcus simulans
KEGG pathway ssif00975
Organism: Staphylococcus simulans (Prokaryotes > Bacteria > Bacilli > Staphylococcus)
The steps and any description are KEGG's general ones. This genome's genes are matched to them by orthology.
Class: Metabolism > Biosynthesis of other secondary metabolites

## Staphyloferrin A biosynthesis, L-ornithine => staphyloferrin A (module M00876, complete in this genome)
Step 1: L-Ornithine <=> D-Ornithine (R00672, EC 5.1.1.12). Catalysed by ornithine racemase: AL483_01435.
Step 2: D-Ornithine + Citrate => N5-Citryl-D-ornithine. D-Ornithine + Citrate + ATP <=> N5-Citryl-D-ornithine + AMP + Diphosphate (R12353, EC 6.3.2.58). Catalysed by D-ornithine---citrate ligase: AL483_01420.
Step 3: N5-Citryl-D-ornithine + Citrate => Staphyloferrin A. N5-Citryl-D-ornithine + Citrate + ATP <=> Staphyloferrin A + AMP + Diphosphate (R12354, EC 6.3.2.57). Catalysed by staphyloferrin A synthase: AL483_01430.

## Modules complete in this genome
Staphyloferrin A biosynthesis, L-ornithine => staphyloferrin A (M00876)
